Glycerophospholipid metabolism in Mycoplasma todarodis

Class: Membrane lipid metabolism. Proteins placed by automatic annotation (unreviewed entries).

Member: glycerol-3-phosphate dehydrogenase [NAD(P)(+)] (EC 1.1.1.94); glycerol-3-phosphate dehydrogenase (NAD(+)) (EC 1.1.1.8). Genes: gpsA (C4B25_04070, A0A4R0XM20)
  sn-glycerol 3-phosphate + NAD(+) = dihydroxyacetone phosphate + NADH + H(+) [RHEA:11092]
  sn-glycerol 3-phosphate + NADP(+) = dihydroxyacetone phosphate + NADPH + H(+) [RHEA:11096]
